L-alanine degradation via dehydrogenase pathway in Brachybacterium nesterenkovii

Class: Amino-acid degradation. Proteins placed by automatic annotation (unreviewed entries).

Sub-pathway: NH(3) and pyruvate from L-alanine
Step 1 of 1: alanine dehydrogenase (EC 1.4.1.1). Genes: FM110_04000 (A0A1X6WVZ9)
  L-alanine + NAD(+) + H2O = pyruvate + NH4(+) + NADH + H(+) [RHEA:18405]
